# Carbohydrate metabolism > starch metabolism > biosynthesis > starch synthase activities > starch synthase (SSIV)

Organism: Capsicum annuum
Source: MapMan bin assignment (PLAZA 5.0)

Genes assigned to this bin (1):
- CAN.G257.22

Identifier: 3.2.2.4.4
Parent bin: Carbohydrate metabolism > starch metabolism > biosynthesis > starch synthase activities
